NAD(+) biosynthesis in Dichelobacter nodosus VCS1703A

Class: Cofactor biosynthesis. Proteins placed by automatic annotation (unreviewed entries).

Sub-pathway: NAD(+) from deamido-NAD(+) (ammonia route)
Step 1 of 1: NAD(+) synthase (EC 6.3.1.5). Genes: nadE (DNO_0197, A5EWH5)
  deamido-NAD(+) + NH4(+) + ATP = AMP + diphosphate + NAD(+) + H(+) [RHEA:21188]

Sub-pathway: nicotinate D-ribonucleotide from nicotinate
Step 1 of 1: nicotinate phosphoribosyltransferase (EC 6.3.4.21). Genes: pncB (DNO_0196, A5EWH4)
  5-phospho-alpha-D-ribose 1-diphosphate + nicotinate + ATP + H2O = nicotinate beta-D-ribonucleotide + ADP + phosphate + diphosphate [RHEA:36163]
